DUMP biosynthesis in Hyalomma excavatum

Class: Pyrimidine metabolism. Proteins placed by automatic annotation (unreviewed entries).

Sub-pathway: dUMP from dCTP (dUTP route)
Step 2 of 2: dUTP diphosphatase (EC 3.6.1.23). Genes: A0A131XB10
  dUTP + H2O = dUMP + diphosphate + H(+) [RHEA:10248]
